Organism: Rhizopogon vinicolor AM-OR11-026. Proteins placed by automatic annotation (unreviewed entries).

Other members. Genes: K503DRAFT_161433 (A0A1B7N0R4)

Pathway: D-erythroascorbate biosynthesis (cofactor biosynthesis) in Rhizopogon vinicolor AM-OR11-026.
